Galactose metabolism - Puma concolor (puma)
KEGG pathway pcoo00052
Organism: Puma concolor (puma) (Eukaryotes > Animals > Mammals > Carnivora)
Genes are placed on KEGG's reference pathway by orthology. The organism may not use every step.
Class: Metabolism > Carbohydrate metabolism

Galactose degradation, Leloir pathway, galactose => alpha-D-glucose-1P (module M00632, complete in this genome)
1. D-Galactose <=> alpha-D-Galactose (R10619, EC 5.1.3.3). Catalysed by aldose 1-epimerase: GALM (112864221).
2. alpha-D-Galactose => alpha-D-Galactose 1-phosphate. ATP + alpha-D-Galactose <=> ADP + alpha-D-Galactose 1-phosphate (R01092, EC 2.7.1.6). Catalysed by galactokinase: GALK1 (112864509).
3. alpha-D-Galactose 1-phosphate + UDP-glucose <=> UDP-alpha-D-galactose + D-Glucose 1-phosphate. UDP-glucose + alpha-D-Galactose 1-phosphate <=> D-Glucose 1-phosphate + UDP-alpha-D-galactose (R00955, EC 2.7.7.12). Catalysed by UDPglucose--hexose-1-phosphate uridylyltransferase: GALT (112866399).
4. UDP-alpha-D-galactose <=> UDP-glucose. UDP-glucose <=> UDP-alpha-D-galactose (R00291, EC 5.1.3.2). Catalysed by UDP-glucose 4-epimerase: GALE (112862314).

Further reactions
D-Galactose <=> Galactitol. D-Galactose + NADH + H+ <=> Galactitol + NAD+ (R01093, EC 1.1.1.21). Catalysed by aldehyde reductase: AKR1B1 (112866605).
D-Tagatose 6-phosphate <=> D-Tagatose 1,6-bisphosphate. D-Tagatose 6-phosphate + ATP <=> D-Tagatose 1,6-bisphosphate + ADP (R03236, EC 2.7.1.11). Catalysed by 6-phosphofructokinase 1: PFKL (112849426), PFKM (112867258), PFKP (112868005).
D-Tagatose 6-phosphate <=> D-Tagatose 1,6-bisphosphate. CTP + D-Tagatose 6-phosphate <=> CDP + D-Tagatose 1,6-bisphosphate (R03237, EC 2.7.1.11). Catalysed by 6-phosphofructokinase 1: PFKL, PFKM, PFKP.
D-Tagatose 6-phosphate <=> D-Tagatose 1,6-bisphosphate. UTP + D-Tagatose 6-phosphate <=> UDP + D-Tagatose 1,6-bisphosphate (R03238, EC 2.7.1.11). Catalysed by 6-phosphofructokinase 1: PFKL, PFKM, PFKP.
D-Tagatose 6-phosphate <=> D-Tagatose 1,6-bisphosphate. ITP + D-Tagatose 6-phosphate <=> IDP + D-Tagatose 1,6-bisphosphate (R03239, EC 2.7.1.11). Catalysed by 6-phosphofructokinase 1: PFKL, PFKM, PFKP.
D-Galactose <=> Galactitol. D-Galactose + NADPH + H+ <=> Galactitol + NADP+ (R01095, EC 1.1.1.21). Catalysed by aldehyde reductase: AKR1B1.
UDP-alpha-D-galactose => Lactose. UDP-alpha-D-galactose + D-Glucose <=> UDP + Lactose (R00503, EC 2.4.1.22). Catalysed by alpha-lactalbumin: LALBA (112867604); beta-1,4-galactosyltransferase 1: B4GALT1 (112850430); beta-1,4-galactosyltransferase 2: B4GALT2 (112848388).
Lactose => alpha-D-Glucose + D-Galactose. Lactose + H2O <=> alpha-D-Glucose + D-Galactose (R01678, EC 3.2.1.108, 3.2.1.23). Catalysed by lactase-phlorizin hydrolase: LCT (112865772); beta-galactosidase: GLB1 (112850479).
alpha-D-Glucose <=> alpha-D-Glucose 6-phosphate. ATP + alpha-D-Glucose <=> ADP + alpha-D-Glucose 6-phosphate (R01786, EC 2.7.1.1). Catalysed by hexokinase: HKDC1 (112854256), HK1 (112854661), HK3 (112860292), HK2 (112869712).
alpha-D-Glucose 6-phosphate <=> alpha-D-Glucose. alpha-D-Glucose 6-phosphate + H2O <=> alpha-D-Glucose + Orthophosphate (R01788, EC 3.1.3.9). Catalysed by glucose-6-phosphatase: G6PC2 (112848533), G6PC1 (112854101), G6PC3 (112854157).
alpha-D-Galactosyl-(1->3)-1D-myo-inositol <=> D-Galactose + myo-Inositol. alpha-D-Galactosyl-(1->3)-1D-myo-inositol + H2O <=> myo-Inositol + D-Galactose (R01194, EC 3.2.1.22). Catalysed by alpha-galactosidase: GLA (112870874).
Raffinose => Sucrose. Raffinose + H2O <=> D-Galactose + Sucrose (R01103, EC 3.2.1.22). Catalysed by alpha-galactosidase: GLA.
Sucrose => D-Glucose + D-Fructose. Sucrose + H2O <=> D-Fructose + D-Glucose (R00801, EC 3.2.1.10, 3.2.1.20, 3.2.1.48). Catalysed by sucrase-isomaltase: SI (112849594); maltase-glucoamylase: MGAM (112866452), MGAM2 (112866453); lysosomal alpha-glucosidase: GAA (112864611); neutral alpha-glucosidase C: GANC (112855070).
Melibiose => D-Galactose + D-Glucose. Melibiose + H2O <=> D-Galactose + D-Glucose (R01101, EC 3.2.1.22). Catalysed by alpha-galactosidase: GLA.
Stachyose => D-Galactose + Raffinose. Stachyose + H2O <=> Raffinose + D-Galactose (R03634, EC 3.2.1.22). Catalysed by alpha-galactosidase: GLA.
D-Gal alpha 1->6D-Gal alpha 1->6D-Glucose => Melibiose + D-Galactose. D-Gal alpha 1->6D-Gal alpha 1->6D-Glucose + H2O <=> D-Galactose + Melibiose (R05549, EC 3.2.1.22). Catalysed by alpha-galactosidase: GLA.
D-Glucose 1-phosphate <=> UDP-glucose. UTP + D-Glucose 1-phosphate <=> Diphosphate + UDP-glucose (R00289, EC 2.7.7.9). Catalysed by UTP--glucose-1-phosphate uridylyltransferase: UGP2 (112869315).
D-Glucose 1-phosphate <=> alpha-D-Glucose 6-phosphate (R00959, EC 5.4.2.2). Catalysed by phosphoglucomutase: PGM1 (112869690); phosphoglucomutase / phosphopentomutase: PGM2 (112858170).
3-beta-D-Galactosyl-sn-glycerol <=> Glycerol + D-Galactose. 3-beta-D-Galactosyl-sn-glycerol + H2O <=> D-Galactose + Glycerol (R01104, EC 3.2.1.22). Catalysed by alpha-galactosidase: GLA.
Epimelibiose <=> D-Mannose + D-Galactose. Epimelibiose + H2O <=> D-Mannose + D-Galactose (R01329, EC 3.2.1.22). Catalysed by alpha-galactosidase: GLA.
Melibiitol <=> D-Sorbitol + D-Galactose. Melibiitol + H2O <=> D-Sorbitol + D-Galactose (R02926, EC 3.2.1.22). Catalysed by alpha-galactosidase: GLA.

Modules complete in this genome
Galactose degradation, Leloir pathway, galactose => alpha-D-glucose-1P (M00632)
UDP-Gal biosynthesis, Gal => UDP-Gal (M00554)
